EMBL GEMs Lactobacillus oryzae JCM 18671 SG293: Folate biosynthesis
Organism: Lactobacillus oryzae JCM 18671 SG293
3 reactions.
The model file names no subsystems; reactions are grouped by the subsystem or pathway that their identifiers have in BiGG, VMH, KEGG or MetaCyc, so a group may be only a fragment of its pathway.

reaction | equation | compartment | EC | gene rule | PMID
Dihydroneopterin aldolase | Dihydroneopterin -> Glycolaldehyde + 2 Amino 4 hydroxy 6 hydroxymethyl 7 8 dihydropteridine | cytosol | - | - | -
Dihydropteroate synthase | 4-Aminobenzoate + 2 Amino 4 hydroxy 6 hydroxymethyl 7 8 dihydropteridine -> Dihydropteroate + H2O | cytosol | - | - | -
PABB | Chorismate + Ammonium -> 4-amino-4-deoxychorismate + H2O | cytosol | 2.6.1.85 | - | -